EMBL GEMs Trichococcus collinsii: Sterol Biosynthesis
Organism: Trichococcus collinsii
6 reactions and 3 genes.
The model file names no subsystems; reactions are grouped by the subsystem or pathway that their identifiers have in BiGG, VMH, KEGG or MetaCyc, so a group may be only a fragment of its pathway.

1. Mevalonate kinase  atp (MEVK1), EC 2.7.1.36
   ATP + R Mevalonate -> ADP + H+ + R 5 Phosphomevalonate  (cytosol)
   Genes: WP_086987513.1

2. Phosphomevalonate kinase (PMEVK), EC 2.7.4.2
   ATP + R 5 Phosphomevalonate -> ADP + R 5 Diphosphomevalonate  (cytosol)
   Genes: WP_086987511.1

3. Diphosphomevalonate decarboxylase (DPMVD), EC 4.1.1.33
   ATP + R 5 Diphosphomevalonate -> ADP + CO2 + Isopentenyl diphosphate + Phosphate  (cytosol)
   Genes: WP_086987512.1

4. Mevalonate kinase  ctp (MEVK2), EC 2.7.1.36
   CTP + R Mevalonate -> CDP + H+ + R 5 Phosphomevalonate  (cytosol)
   Genes: WP_086987513.1

5. Mevalonate kinase  gtp (MEVK3), EC 2.7.1.36
   GTP + R Mevalonate -> GDP + H+ + R 5 Phosphomevalonate  (cytosol)
   Genes: WP_086987513.1

6. Mevalonate kinase  utp (MEVK4), EC 2.7.1.36
   UTP + R Mevalonate -> H+ + UDP + R 5 Phosphomevalonate  (cytosol)
   Genes: WP_086987513.1

Genes: WP_086987512.1, WP_086987513.1, WP_086987511.1